Pentose and glucuronate interconversion in Sodalis praecaptivus

Class: Carbohydrate metabolism. Proteins placed by automatic annotation (unreviewed entries).

Member: glucuronate isomerase (EC 5.3.1.12). Genes: uxaC (Sant_3652, W0I1J2)
  D-glucuronate = D-fructuronate [RHEA:13049]
  aldehydo-D-galacturonate = keto-D-tagaturonate [RHEA:27702]
Member: mannonate dehydratase (EC 4.2.1.8). Genes: uxuB (Sant_1042, W0HQI8), uxuA (Sant_P0098, W0HZE2)
  D-mannonate = 2-dehydro-3-deoxy-D-gluconate + H2O [RHEA:20097]
